Path2Models BMID000000142614: Purine metabolism
Organism: Cryptococcus gattii serotype B (strain WM276 / ATCC MYA-4071)
61 reactions and 72 genes.
The model assigns no subsystems; reactions are grouped by the KEGG pathway of their KEGG reaction, so a group may be only a fragment of its pathway. Arrows are two-way because the pipeline did not curate directions.

- pyruvate + ATP ⇌ H(+) + ADP + phosphoenolpyruvate in the intracellular. ATP:pyruvate 2-O-phosphotransferase (EC 2.7.1.40), encoded by CGB_C4530W or CGB_D9620W or CGB_E3390C.
- H(+) + pyruvate + GTP ⇌ H(+) + GDP(2-) + phosphoenolpyruvate in the intracellular. GTP:pyruvate 2-O-phosphotransferase (EC 2.7.1.40), encoded by CGB_C4530W or CGB_D9620W or CGB_E3390C.
- thioredoxin + GDP(2-) ⇌ thioredoxin disulfide + H2O + dGDP in the intracellular. 2'-Deoxyguanosine 5'-diphosphate:oxidized-thioredoxin 2'-oxidoreductase (EC 1.17.4.1), encoded by CGB_E4330W or CGB_K1260W or CGB_K2480W.
- dGDP + ADP ⇌ ATP + dGMP(2-) in the intracellular. ATP:dGMP phosphotransferase (EC 2.7.4.12, 2.7.4.8), encoded by CGB_D7820C.
- H2O + dGTP(3-) ⇌ H(+) + diphosphate(3-) + dGMP(2-) in the intracellular. 2'-Deoxyguanosine 5'-triphosphate diphosphohydrolase (EC 3.5.4.25, 3.6.1.-, 3.6.1.19, 3.6.1.23, 3.6.1.55, 3.6.1.56), encoded by CGB_B3480C.
- H2O + L-glutamine zwitterion + 5-phosphoribosyl diphosphate ⇌ diphosphate(3-) + 5-phosphonato-D-ribosylaminium(1-) + L-glutamate in the intracellular. 5-phosphoribosylamine:diphosphate phospho-alpha-D-ribosyltransferase (glutamate-amidating) (EC 2.4.2.14), encoded by CGB_C7010C.
- H2O + 5'-xanthylate(2-) + ATP + L-glutamine zwitterion ⇌ 2 H(+) + diphosphate(3-) + GMP(3-) + AMP + L-glutamate in the intracellular. Xanthosine-5'-phosphate:L-glutamine amido-ligase (AMP-forming) (EC 6.3.4.1, 6.3.5.2), encoded by CGB_K1630C.
- H2O + ATP + L-glutamine zwitterion + N(2)-formyl-N(1)-(5-phospho-D-ribosyl)glycinamide(2-) ⇌ H(+) + 2-(Formamido)-N1-(5-prime-phosphoribosyl)acetamidine + ADP + L-glutamate + phosphate in the intracellular. 5'-Phosphoribosylformylglycinamide:L-glutamine amido-ligase (ADP-forming) (EC 6.3.5.3), encoded by CGB_H4730W.
- H(+) + ATP + 2-(Formamido)-N1-(5-prime-phosphoribosyl)acetamidine ⇌ H(+) + 5-amino-1-(5-phosphonato-D-ribosyl)imidazol-3-ium + ADP + phosphate in the intracellular. 2-(Formamido)-N1-(5-phosphoribosyl)acetamidine cyclo-ligase (ADP-forming) (EC 6.3.3.1), encoded by CGB_N0360W.
- 2 H(+) + 5-amino-1-(5-phosphonato-D-ribosyl)imidazole-4-carboxylate ⇌ CO(2) + 5-amino-1-(5-phosphonato-D-ribosyl)imidazol-3-ium in the intracellular. 1-(5-phospho-D-ribosyl)-5-amino-4-imidazolecarboxylate carboxy-lyase (EC 4.1.1.21), encoded by CGB_E3300W.
- 2 H(+) + urea + H2O ⇌ CO(2) + 2 NH4(+) in the intracellular. Urea amidohydrolase (EC 3.5.1.5), encoded by CGB_L2280C.
- H(+) + AMP + H2O ⇌ IMP(2-) + NH4(+) in the intracellular. AMP aminohydrolase (EC 3.5.4.17, 3.5.4.6), encoded by CGB_C5430W.
- H(+) + IMP(2-) + L-aspartate(1-) + GTP ⇌ 2 H(+) + GDP(2-) + N(6)-(1,2-dicarboxylatoethyl)-AMP(4-) + phosphate in the intracellular. IMP:L-aspartate ligase (GDP-forming) (EC 6.3.4.4), encoded by CGB_C7060C.
- AMP + fumarate(2-) ⇌ N(6)-(1,2-dicarboxylatoethyl)-AMP(4-) in the intracellular. N6-(1,2-dicarboxyethyl)AMP AMP-lyase (fumarate-forming) (EC 4.3.2.2), encoded by CGB_G2320W.
- H(+) + GMP(3-) + ATP ⇌ GDP(2-) + ADP in the intracellular. ATP:GMP phosphotransferase (EC 2.7.4.8), encoded by CGB_D7820C.
- H(+) + GTP + ADP ⇌ ATP + GDP(2-) in the intracellular. ATP:GDP phosphotransferase (EC 2.7.4.6, 2.7.4.8), encoded by CGB_D9620W or CGB_E3390C or CGB_C4530W.
- H(+) + NADH(2-) + 5'-xanthylate(2-) ⇌ IMP(2-) + H2O + NAD(+) in the intracellular. IMP:NAD+ oxidoreductase (EC 1.1.1.205), encoded by CGB_A4350C.
- H2O + ITP(3-) ⇌ H(+) + diphosphate(3-) + IMP(2-) in the intracellular. Inosine 5'-triphosphate pyrophosphohydrolase (EC 3.6.1.-, 3.6.1.19, 3.6.1.8), encoded by CGB_B3480C.
- IMP(2-) + H2O ⇌ 5-formamido-1-(5-phospho-D-ribosyl)imidazole-4-carboxamide(2-) in the intracellular. IMP 1,2-hydrolase (decyclizing) (EC 2.1.2.3, 3.5.4.10), encoded by CGB_A7600W.
- 10-formyltetrahydrofolate(2-) + 5-amino-1-(5-phospho-D-ribosyl)imidazole-4-carboxamide(2-) ⇌ 5-formamido-1-(5-phospho-D-ribosyl)imidazole-4-carboxamide(2-) + (6S)-5,6,7,8-tetrahydrofolate in the intracellular. 10-Formyltetrahydrofolate:5'-phosphoribosyl-5-amino-4-imidazolecarboxamide formyltransferase (EC 2.1.2.3), encoded by CGB_A7600W or CGB_C6240W or CGB_G6120C.
- ATP + 5-amino-1-(5-phospho-D-ribosyl)imidazole-4-carboxamide(2-) + formate ⇌ 5-formamido-1-(5-phospho-D-ribosyl)imidazole-4-carboxamide(2-) + ADP + phosphate in the intracellular. 5-formaminoimidazole-4-carboxamide-1-beta-D-ribofuranosyl 5'-monophosphate synthetase (EC 6.3.4.-), encoded by CGB_A7600W.
- H(+) + N(2)-formyl-N(1)-(5-phospho-D-ribosyl)glycinamide(2-) + (6S)-5,6,7,8-tetrahydrofolate ⇌ 10-formyltetrahydrofolate(2-) + N(1)-(5-phospho-D-ribosyl)glycinamide(1-) in the intracellular. 10-Formyltetrahydrofolate:5'-phosphoribosylglycinamide formyltransferase (EC 2.1.2.2), encoded by CGB_C6240W or CGB_A7600W or CGB_G6120C.
- H(+) + N(1)-(5-phospho-D-ribosyl)glycinamide(1-) + ADP + phosphate ⇌ glycine + ATP + 5-phosphonato-D-ribosylaminium(1-) in the intracellular. 5-Phospho-D-ribosylamine:glycine ligase (ADP-forming) (EC 6.3.4.13), encoded by CGB_N0360W.
- ATP + A 3'-phosphopolynucleotide ⇌ diphosphate(3-) + A 3'-phosphopolynucleotide in the intracellular. ATP:polynucleotide adenylyltransferase (EC 2.7.7.19, 2.7.7.48, 2.7.7.6), encoded by CGB_A6480W or CGB_B5180W or CGB_B6320C or CGB_B6340C or CGB_C4440C or CGB_D2040W or CGB_D5590C or CGB_D5700C or CGB_D6240C or CGB_D7770C or CGB_E5020W or CGB_E6680C or CGB_E6710C or CGB_F1160C or CGB_F1470C or CGB_F6200C or CGB_G5640W or CGB_H1040W or CGB_H2540C or CGB_H3630W or CGB_I1280W or CGB_I2230C.
- A 3'-phosphopolynucleotide + GTP ⇌ diphosphate(3-) + A 3'-phosphopolynucleotide in the intracellular. GTP:RNA guanylyltransferase (DNA-directed) (EC 2.7.7.48, 2.7.7.6), encoded by CGB_A6480W or CGB_B5180W or CGB_B6320C or CGB_B6340C or CGB_C4440C or CGB_D2040W or CGB_D5590C or CGB_D5700C or CGB_D6240C or CGB_D7770C or CGB_E5020W or CGB_E6680C or CGB_E6710C or CGB_F1160C or CGB_F1470C or CGB_F6200C or CGB_G5640W or CGB_H1040W or CGB_H2540C or CGB_H3630W or CGB_I1280W or CGB_I2230C.
- diphosphate(3-) + DNA ⇌ dATP + DNA in the intracellular. Deoxyadenosine 5'-triphosphate:DNA deoxynucleotidyltransferase (DNA-directed) (EC 2.7.7.7), encoded by CGB_B8190W or CGB_C9570W or CGB_E2210W or CGB_F1120W or CGB_F1400C or CGB_I2380C or CGB_K2570C or CGB_K3720C or CGB_L3530C or CGB_M2020C or CGB_A2410C or CGB_B9410C.
- ATP + dADP ⇌ dATP + ADP in the intracellular. ATP:dADP phosphotransferase (EC 2.7.4.6), encoded by CGB_D9620W or CGB_E3390C or CGB_C4530W.
- pyruvate + dATP ⇌ H(+) + dADP + phosphoenolpyruvate in the intracellular. dATP:pyruvate 2-O-phosphotransferase (EC 2.7.1.40), encoded by CGB_C4530W or CGB_D9620W or CGB_E3390C.
- thioredoxin + ADP ⇌ thioredoxin disulfide + H2O + dADP in the intracellular. 2'-Deoxyadenosine 5'-diphosphate:oxidized-thioredoxin 2'-oxidoreductase (EC 1.17.4.1), encoded by CGB_E4330W or CGB_K1260W or CGB_K2480W.
- dADP + ADP ⇌ ATP + dAMP in the intracellular. ATP:dAMP phosphotransferase (EC 2.7.4.11, 2.7.4.3), encoded by CGB_K0180W.
- pyruvate + dGTP(3-) ⇌ H(+) + dGDP + phosphoenolpyruvate in the intracellular. dGTP:pyruvate 2-O-phosphotransferase (EC 2.7.1.40), encoded by CGB_C4530W or CGB_D9620W or CGB_E3390C.
- H(+) + ATP + dGDP ⇌ dGTP(3-) + ADP in the intracellular. ATP:dGDP phosphotransferase (EC 2.7.4.6), encoded by CGB_D9620W or CGB_E3390C or CGB_C4530W.
- diphosphate(3-) + DNA ⇌ dGTP(3-) + DNA in the intracellular. Deoxyguanosine 5'-triphosphate:DNA deoxynucleotidyltransferase (DNA-directed) (EC 2.7.7.7), encoded by CGB_B8190W or CGB_C9570W or CGB_E2210W or CGB_F1120W or CGB_F1400C or CGB_I2380C or CGB_K2570C or CGB_K3720C or CGB_L3530C or CGB_M2020C or CGB_A2410C or CGB_B9410C.
- adenine + 5-phosphoribosyl diphosphate ⇌ diphosphate(3-) + AMP in the intracellular. AMP:diphosphate phospho-D-ribosyltransferase (EC 2.4.2.7, 2.4.2.8), encoded by CGB_I2050W.
- 2 H(+) + diphosphate(3-) + GMP(3-) + AMP ⇌ NH4(+) + 5'-xanthylate(2-) + ATP in the intracellular. Xanthosine-5'-phosphate:ammonia ligase (AMP-forming) (EC 6.3.4.1, 6.3.5.2), encoded by CGB_K1630C.
- H(+) + diphosphate(3-) + 5'-xanthylate(2-) ⇌ XTP(3-) + H2O in the intracellular. XTP pyrophosphohydrolase (EC 3.6.1.-, 3.6.1.19), encoded by CGB_B3480C.
- H(+) + ATP + sulfate ⇌ diphosphate(3-) + adenosine 5'-phosphosulfate in the intracellular. ATP:sulfate adenylyltransferase (EC 2.7.7.4), encoded by CGB_H4470C.
- P(1),P(4)-bis(5'-adenosyl) tetraphosphate(4-) + sulfate ⇌ adenosine 5'-phosphosulfate + ATP in the intracellular. APS:ATP adenylyltransferase (EC 2.7.7.53), encoded by CGB_J1310C.
- H(+) + 3'-phosphoadenosine-5'-phosphosulfate + ADP ⇌ adenosine 5'-phosphosulfate + ATP in the intracellular. ATP:adenylylsulfate 3'-phosphotransferase (EC 2.7.1.25), encoded by CGB_E4380C or CGB_B3710W.
- H2O + GTP ⇌ H(+) + diphosphate(3-) + GMP(3-) in the intracellular. GTP diphosphohydrolase (diphosphate-forming) (EC 3.5.4.25, 3.6.1.19, 3.6.1.55, 3.6.1.8, 3.6.1.9), encoded by CGB_B3480C.
- guanine + 5-phosphoribosyl diphosphate ⇌ diphosphate(3-) + GMP(3-) in the intracellular. GMP:diphosphate 5-phospho-alpha-D-ribosyltransferase (EC 2.4.2.22, 2.4.2.7, 2.4.2.8), encoded by CGB_I2050W.
- dITP + H2O ⇌ H(+) + diphosphate(3-) + dIMP in the intracellular. 2'-Deoxyinosine-5'-triphosphate pyrophosphohydrolase (EC 3.6.1.-, 3.6.1.19), encoded by CGB_B3480C.
- 5-phosphoribosyl diphosphate + 5-amino-4-imidazolecarboxyamide ⇌ diphosphate(3-) + 5-amino-1-(5-phospho-D-ribosyl)imidazole-4-carboxamide(2-) in the intracellular. 1-(5'-Phosphoribosyl)-5-amino-4-imidazolecarboxamide:pyrophosphate phosphoribosyltransferase (EC 2.4.2.7), encoded by CGB_I2050W.
- (2S)-2-[5-amino-1-(5-O-phosphonato-beta-D-ribosyl)imidazole-4-carboxamido]succinate ⇌ 5-amino-1-(5-phospho-D-ribosyl)imidazole-4-carboxamide(2-) + fumarate(2-) in the intracellular. 1-(5'-Phosphoribosyl)-5-amino-4-(N-succinocarboxamide)-imidazole AMP-lyase (EC 4.3.2.2), encoded by CGB_G2320W.
- H(+) + NADH(2-) + dioxygen + 7,9-dihydro-1H-purine-2,6,8(3H)-trione ⇌ 5-hydroxyisouric acid + H2O + NAD(+) in the intracellular. urate,NADH:oxygen oxidoreductase (5-hydroxyisourate forming) (EC 1.14.13.113), encoded by CGB_H3440W.
- H2O + dioxygen + 7,9-dihydro-1H-purine-2,6,8(3H)-trione ⇌ 5-hydroxyisouric acid + hydrogen peroxide in the intracellular. Urate:oxygen oxidoreductase (EC 1.7.3.3), encoded by CGB_H3440W.
- H(+) + 5-hydroxy-2-oxo-4-ureido-2,5-dihydro-1H-imidazole-5-carboxylate ⇌ 5-hydroxyisouric acid + H2O in the intracellular. 5-hydroxyisourate amidohydrolase (EC 3.5.2.17), encoded by CGB_F2260W.
- H(+) + AMP + 5-phosphoribosyl diphosphate ⇌ ATP + D-ribose 5-phosphate in the intracellular. ATP:D-ribose-5-phosphate diphosphotransferase (EC 2.7.6.1), encoded by CGB_G3380W or CGB_H0380C.
- alpha-D-ribose 1-phosphate(2-) ⇌ D-ribose 5-phosphate in the intracellular. D-Ribose 1,5-phosphomutase (EC 5.4.2.2, 5.4.2.7), encoded by CGB_N0350C.
- H2O + ADP-D-ribose ⇌ 2 H(+) + AMP + D-ribose 5-phosphate in the intracellular. ADP-ribose ribophosphohydrolase (EC 3.6.1.-, 3.6.1.13, 3.6.1.21, 3.6.1.53), encoded by CGB_C8520W.
- ATP + ADP ⇌ ATP + ADP in the intracellular. ATP:ADP phosphatransferase (EC 2.4.2.12, 2.7.4.6, 3.6.4.10), encoded by CGB_D9620W or CGB_E3390C or CGB_C4530W.
- AMP + ATP ⇌ 2 ADP in the intracellular. ATP:AMP phosphotransferase (EC 2.7.4.3), encoded by CGB_K0180W.
- H(+) + AMP + ADP ⇌ adenosine + ATP in the intracellular. ATP:adenosine 5'-phosphotransferase (EC 2.7.1.20, 2.7.1.74), encoded by CGB_N3220C.
- adenosine + phosphate ⇌ AMP + H2O in the intracellular. Adenosine 5'-monophosphate phosphohydrolase (EC 3.1.3.1, 3.1.3.2, 3.1.3.31, 3.1.3.5, 3.1.3.6, 3.6.1.11, 3.6.1.5, 3.6.1.9), encoded by CGB_N3220C.
- H(+) + ATP + IDP ⇌ ITP(3-) + ADP in the intracellular. ATP:IDP phosphotransferase (EC 2.7.4.6), encoded by CGB_D9620W or CGB_E3390C.
- H2O + Allantoin ⇌ H(+) + allantoate in the intracellular. Allantoin amidohydrolase (EC 3.5.2.5), encoded by CGB_J1540C.
- H2O + allantoate ⇌ urea + (-)-ureidoglycolate in the intracellular. Allantoate amidinohydrolase (EC 3.5.3.4), encoded by CGB_D4770C.
- 2 H(+) + guanosine 3',5'-bis(diphosphate) + phosphate ⇌ H(+) + guanosine 3'-diphosphate 5'-triphosphate + H2O in the intracellular. guanosine 3'-diphosphate 5'-triphosphate 5'-phosphohydrolase (EC 3.6.1.11, 3.6.1.40), encoded by CGB_H2700C.
- dIDP + ATP ⇌ dITP + ADP in the intracellular. ATP:dIDP phosphotransferase (EC 2.7.4.6), encoded by CGB_D9620W or CGB_E3390C.
- H(+) + ATP + ADP ⇌ P(1),P(4)-bis(5'-adenosyl) tetraphosphate(4-) + phosphate in the intracellular. ADP:ATP adenylyltransferase (EC 2.7.7.53), encoded by CGB_J1310C.
- H2O + P(1),P(3)-bis(5'-adenosyl) triphosphate(4-) ⇌ 2 H(+) + AMP + ADP in the intracellular. P1,P3-bis(5'-adenosyl)-triphosphate adenylohydrolase (EC 3.6.1.29), encoded by CGB_L2310C.

Genes: CGB_C4530W, CGB_D9620W, CGB_E3390C, CGB_G3380W, CGB_H0380C, CGB_N0350C, CGB_E4330W, CGB_K1260W, CGB_K2480W, CGB_C7010C, CGB_N0360W, CGB_C6240W, CGB_A7600W, CGB_G6120C, CGB_G2320W, CGB_E3300W, CGB_A6480W, CGB_B5180W, CGB_B6320C, CGB_B6340C, CGB_C4440C, CGB_D2040W, CGB_D5590C, CGB_D5700C, CGB_D6240C, CGB_D7770C, CGB_E5020W, CGB_E6680C, CGB_E6710C, CGB_F1160C, CGB_F1470C, CGB_F6200C, CGB_G5640W, CGB_H1040W, CGB_H2540C, CGB_H3630W, CGB_I1280W, CGB_I2230C, CGB_B8190W, CGB_C9570W, CGB_E2210W, CGB_F1120W, CGB_F1400C, CGB_I2380C, CGB_K2570C, CGB_K3720C, CGB_L3530C, CGB_M2020C, CGB_A2410C, CGB_B9410C, CGB_K0180W, CGB_C7060C, CGB_C5430W, CGB_N3220C, CGB_I2050W, CGB_A4350C, CGB_K1630C, CGB_D7820C, CGB_D4770C, CGB_J1540C, CGB_H3440W, CGB_L2280C, CGB_J1310C, CGB_F2260W, CGB_H2700C, CGB_H4470C, CGB_E4380C, CGB_B3710W, CGB_H4730W, CGB_B3480C, CGB_C8520W, CGB_L2310C